Pathway: Ascorbate and aldarate metabolism - Fusarium oxysporum
KEGG pathway fox00053
Organism: Fusarium oxysporum (Eukaryotes > Fungi > Ascomycetes > Sordariomycetes)
Genes are placed on KEGG's reference pathway by orthology. The organism may not use every step.
Class: Metabolism > Carbohydrate metabolism

[UDP-GlcA/GalA biosynthesis, UDP-Glc => UDP-GlcA => UDP-GalA (module M00999, complete in this genome)]
1. UDP-glucose => UDP-glucuronate. UDP-glucose + H2O + 2 NAD+ <=> UDP-glucuronate + 2 NADH + 2 H+ (R00286, EC 1.1.1.22). Catalysed by UDPglucose 6-dehydrogenase: FOXG_11398.
2. UDP-glucuronate <=> UDP-D-galacturonate (R01385, EC 5.1.3.6). Catalysed by UDP-glucuronate 4-epimerase: FOXG_18700.

[Ascorbate biosynthesis, animals, glucose-1P => ascorbate (module M00129, partly present)]
1. D-Glucose 1-phosphate => UDP-glucose. UTP + D-Glucose 1-phosphate <=> Diphosphate + UDP-glucose (R00289, EC 2.7.7.9). Catalysed by UTP--glucose-1-phosphate uridylyltransferase: FOXG_00536.
2. UDP-glucose => UDP-glucuronate. Reaction R00286 (FOXG_11398), as in step 1 of module M00999.
3. UDP-glucuronate <=> beta-D-Glucuronoside. Reaction R01383. No gene is listed for this step.
4. beta-D-Glucuronoside => D-Glucuronate. H2O + beta-D-Glucuronoside <=> D-Glucuronate + Alcohol (R01478, EC 3.2.1.31). Catalysed by beta-glucuronidase: FOXG_17553.
5. D-Glucuronate <=> L-Gulonate. L-Gulonate + NADP+ <=> D-Glucuronate + NADPH + H+ (R01481, EC 1.1.1.2). Catalysed by alcohol dehydrogenase (NADP+): FOXG_02330, FOXG_04785, FOXG_07139, FOXG_09028, FOXG_11015.
6. L-Gulonate <=> L-Gulono-1,4-lactone. L-Gulono-1,4-lactone + H2O <=> L-Gulonate (R02933, EC 3.1.1.17). Catalysed by gluconolactonase: FOXG_04675, FOXG_05070, FOXG_12377, FOXG_16906.
7. L-Gulono-1,4-lactone => Ascorbate. L-Gulono-1,4-lactone + Oxygen <=> L-xylo-Hexulonolactone + Hydrogen peroxide (R03184, EC 1.1.3.8). Catalysed by L-gulonolactone oxidase: FOXG_07143, FOXG_14711. Then: Ascorbate <=> L-xylo-Hexulonolactone (R00647). Non-enzymatic. Alternatively: L-Gulono-1,4-lactone + Oxygen <=> Ascorbate + Hydrogen peroxide (R10053, EC 1.1.3.8). Catalysed by L-gulonolactone oxidase: FOXG_07143, FOXG_14711.

[Further reactions]
myo-Inositol => D-Glucuronate. myo-Inositol + Oxygen <=> D-Glucuronate + H2O (R01184, EC 1.13.99.1). Catalysed by inositol oxygenase: FOXG_10294.
D-Glucuronolactone <=> D-Glucarate. D-Glucuronolactone + NAD+ + 2 H2O <=> D-Glucarate + NADH + H+ (R02957, EC 1.2.1.3). Catalysed by aldehyde dehydrogenase (NAD+): FOXG_00928, FOXG_01338, FOXG_03898, FOXG_04303, FOXG_07417, FOXG_07463, FOXG_08998, FOXG_10011, FOXG_10755, FOXG_11443, FOXG_16962, FOXG_16973, FOXG_17238.
D-Glucarate <=> 5-Dehydro-4-deoxy-D-glucarate. D-Glucarate <=> 5-Dehydro-4-deoxy-D-glucarate + H2O (R02752, EC 4.2.1.40). Catalysed by glucarate dehydratase: FOXG_09660.
2,5-Dioxopentanoate <=> 2-Oxoglutarate. 2,5-Dioxopentanoate + NADP+ + H2O <=> 2-Oxoglutarate + NADPH + H+ (R00264, EC 1.2.1.3). Catalysed by aldehyde dehydrogenase (NAD+): FOXG_00928, FOXG_01338, FOXG_03898, FOXG_04303, FOXG_07417, FOXG_07463, FOXG_08998, FOXG_10011, FOXG_10755, FOXG_11443, FOXG_16962, FOXG_16973, FOXG_17238.
D-Glucarate <=> 2-Dehydro-3-deoxy-D-glucarate. D-Glucarate <=> 2-Dehydro-3-deoxy-D-glucarate + H2O (R08056, EC 4.2.1.40). Catalysed by glucarate dehydratase: FOXG_09660.
D-Arabinose <=> D-Arabinono-1,4-lactone. D-Arabinose + NAD+ <=> D-Arabinono-1,4-lactone + NADH + H+ (R01574, EC 1.1.1.116). Catalysed by D-arabinose 1-dehydrogenase: FOXG_15222.
D-Arabinono-1,4-lactone => Dehydro-D-arabinono-1,4-lactone. D-Arabinono-1,4-lactone + Oxygen <=> Dehydro-D-arabinono-1,4-lactone + Hydrogen peroxide (R02715, EC 1.1.3.37). Catalysed by D-arabinono-1,4-lactone oxidase: FOXG_03104.

[Modules complete in this genome]
UDP-GlcA/GalA biosynthesis, UDP-Glc => UDP-GlcA => UDP-GalA (M00999)
